AGORA2 Eubacterium sulci ATCC 35585: Thiamine metabolism
Organism: Eubacterium sulci ATCC 35585
8 reactions and 13 genes.

reaction | equation | compartment | EC | gene rule | PMID
4-amino-5-hydroxymethyl-2-methylpyrimidine synthetase | 5-amino-1-(5-phospho-D-ribosyl)imidazole + Water → 4-Amino-5-hydroxymethyl-2-methylpyrimidine + glycolaldehyde + 0.5 O2 + hydrogenphosphate | cytosol | - | g.216330.CDS.546 | -
hydroxymethylpyrimidine kinase (ATP) | 4-Amino-5-hydroxymethyl-2-methylpyrimidine + ATP → 4-Amino-2-methyl-5-phosphomethylpyrimidine + ADP + proton | cytosol | 2.7.1.49 | g.216330.CDS.871 | -
phosphomethylpyrimidine kinase | 4-Amino-2-methyl-5-phosphomethylpyrimidine + ATP → 2-Methyl-4-amino-5-hydroxymethylpyrimidine diphosphate + ADP | cytosol | 2.7.4.7 | g.216330.CDS.871 | -
thiamine-phosphate diphosphorylase | 2-Methyl-4-amino-5-hydroxymethylpyrimidine diphosphate + 4-Methyl-5-(2-phosphoethyl)-thiazole + proton → Diphosphate + Thiamin monophosphate | cytosol | 2.5.1.3 | g.216330.CDS.24 or g.216330.CDS.84 | -
thiamine-phosphate kinase | ATP + Thiamin monophosphate → ADP + Thiamine diphosphate | cytosol | 2.7.4.16 | g.216330.CDS.1431 | -
hydroxyethylthiazole kinase | 4-Methyl-5-(2-hydroxyethyl)-thiazole + ATP → 4-Methyl-5-(2-phosphoethyl)-thiazole + ADP + proton | cytosol | 2.7.1.50 | g.216330.CDS.374 | -
thiazole phosphate synthesis | ATP + L-cysteine + 1-deoxy-D-xylulose 5-phosphate + L-tyrosine → 4-Hydroxy-benzyl alcohol + 4-Methyl-5-(2-phosphoethyl)-thiazole + L-alanine + AMP + Carbon dioxide + Water + proton + Diphosphate | cytosol | - | g.216330.CDS.972 and g.216330.CDS.534 and g.216330.CDS.441 and unknown gene and (g.216330.CDS.236 or g.216330.CDS.615) and g.216330.CDS.325 | -
Thiamin Pyrophosphokinase (Ec 2.7.6.2) | ATP + Thiamin → AMP + proton + Thiamine diphosphate | cytosol | 2.7.6.2 | g.216330.CDS.473 | -

Genes: g.216330.CDS.546, g.216330.CDS.374, g.216330.CDS.871, g.216330.CDS.972, g.216330.CDS.534, g.216330.CDS.441, g.216330.CDS.236, g.216330.CDS.615, g.216330.CDS.325, g.216330.CDS.473, g.216330.CDS.1431, g.216330.CDS.24, g.216330.CDS.84